MapMan bin: Phytohormone action > signalling peptides > NCRP (non-cysteine-rich-peptide) category
Species: Elaeis guineensis
Database: MapMan bin assignment (PLAZA 5.0)
Identifier: 11.10.1
Parent bin: Phytohormone action > signalling peptides
Child terms with annotated genes: Phytohormone action > signalling peptides > NCRP (non-cysteine-rich-peptide) category > CLE-peptide activity (2); Phytohormone action > signalling peptides > NCRP (non-cysteine-rich-peptide) category > PNP-peptide activity (8); Phytohormone action > signalling peptides > NCRP (non-cysteine-rich-peptide) category > CIF-peptide activity (1); Phytohormone action > signalling peptides > NCRP (non-cysteine-rich-peptide) category > IDL-peptide activity (1); Phytohormone action > signalling peptides > NCRP (non-cysteine-rich-peptide) category > TDL-peptide activity (2); Phytohormone action > signalling peptides > NCRP (non-cysteine-rich-peptide) category > GLV/RGF/CLEL-peptide activity (2); Phytohormone action > signalling peptides > NCRP (non-cysteine-rich-peptide) category > CLE-TDIF-peptide activity (1)

Phytohormone action > signalling peptides > NCRP (non-cysteine-rich-peptide) category > CLE-peptide activity (2):
- p5.00_sc00058_p0114
- p5.00_sc00253_p0016

Phytohormone action > signalling peptides > NCRP (non-cysteine-rich-peptide) category > PNP-peptide activity (8):
p5.00_sc00149_p0024 p5.00_sc09402_p0001 p5.00_sc00149_p0023 p5.00_sc00018_p0264 p5.00_sc00220_p0010 p5.00_sc00220_p0011 p5.00_sc00149_p0025 p5.00_sc00396_p0006

Phytohormone action > signalling peptides > NCRP (non-cysteine-rich-peptide) category > CIF-peptide activity (1):
p5.00_sc00239_p0017

Phytohormone action > signalling peptides > NCRP (non-cysteine-rich-peptide) category > IDL-peptide activity (1):
p5.00_sc00012_p0121

Phytohormone action > signalling peptides > NCRP (non-cysteine-rich-peptide) category > TDL-peptide activity (2):
p5.00_sc00113_p0015, p5.00_sc12654_p0001

Phytohormone action > signalling peptides > NCRP (non-cysteine-rich-peptide) category > GLV/RGF/CLEL-peptide activity (2):
- p5.00_sc00080_p0046
- p5.00_sc00218_p0007

Phytohormone action > signalling peptides > NCRP (non-cysteine-rich-peptide) category > CLE-TDIF-peptide activity (1):
- p5.00_sc00253_p0016
